L-serine biosynthesis in Microbacterium halimionae

Class: Amino-acid biosynthesis. Proteins placed by automatic annotation (unreviewed entries).

Sub-pathway: L-serine from 3-phospho-D-glycerate
Step 1 of 3: phosphoglycerate dehydrogenase (EC 1.1.1.95); 2-oxoglutarate reductase (EC 1.1.1.399). Genes: FHX48_002501 (A0A7W3JR04)
  (2R)-3-phosphoglycerate + NAD(+) = 3-phosphooxypyruvate + NADH + H(+) [RHEA:12641]
  (R)-2-hydroxyglutarate + NAD(+) = 2-oxoglutarate + NADH + H(+) [RHEA:49612]
Step 2 of 3: phosphoserine transaminase (EC 2.6.1.52). Genes: FHX48_000718 (A0A7W3PL63)
  O-phospho-L-serine + 2-oxoglutarate = 3-phosphooxypyruvate + L-glutamate [RHEA:14329]
  4-(phosphooxy)-L-threonine + 2-oxoglutarate = (R)-3-hydroxy-2-oxo-4-phosphooxybutanoate + L-glutamate [RHEA:16573]
Step 3 of 3: phosphoserine phosphatase (EC 3.1.3.3). Genes: FHX48_001286 (A0A7W3JNY7)
  O-phospho-D-serine + H2O = D-serine + phosphate [RHEA:24873]
  O-phospho-L-serine + H2O = L-serine + phosphate [RHEA:21208]
